F511_27421 targets
Dorcoceras hygrometricum, PlantRegMap

Method: promoter scan with the factor's binding motif, no further support

Genes with the motif in their promoter (116):
F511_00464, F511_00782, F511_01047, F511_01493, F511_02014, F511_02543, F511_02558, F511_02699, F511_02878, F511_04106, F511_04455, F511_04616, F511_05178, F511_05409, F511_05878, F511_06140, F511_06157, F511_06188, F511_06189, F511_06383, F511_06438, F511_06492, F511_06936, F511_07367, F511_07809,
F511_07946, F511_08547, F511_08973, F511_09171, F511_09463, F511_09607, F511_09955, F511_10636, F511_10695, F511_11621, F511_11929, F511_11945, F511_12108, F511_13260, F511_13507, F511_13757, F511_13871, F511_14685, F511_14869, F511_14922, F511_15028, F511_15049, F511_15115, F511_15203, F511_15757,
F511_16094, F511_16148, F511_16150, F511_16333, F511_16746, F511_17335, F511_18132, F511_18414, F511_19710, F511_20488, F511_21316, F511_22690, F511_23202, F511_23649, F511_23699, F511_24079, F511_24149, F511_24714, F511_24864, F511_24973, F511_26135, F511_27966, F511_27999, F511_28205, F511_28576,
F511_29353, F511_30026, F511_30187, F511_30947, F511_31408, F511_31506, F511_31863, F511_32413, F511_32539, F511_32710, F511_33140, F511_34500, F511_35268, F511_35317, F511_35326, F511_35654, F511_35916, F511_36151, F511_36263, F511_36270, F511_36964, F511_37883, F511_38370, F511_39739, F511_40869,
F511_41100, F511_41730, F511_42032, F511_42725, F511_42810, F511_43405, F511_43667, F511_43694, F511_44154, F511_44357, F511_44604, F511_44759, F511_44970, F511_46125, F511_46234, F511_47619
